Photosynthesis > CAM/C4 photosynthesis > NAD-dependent malate dehydrogenase
Glycine max, MapMan bin assignment (MapMan store resource 533)

Identifier: 1.4.2
Parent bin: Photosynthesis > CAM/C4 photosynthesis

Genes assigned to this bin (3):
- LOC100783188 (malate dehydrogenase, cytoplasmic)
- LOC100811402 (malate dehydrogenase, cytoplasmic-like)
- LOC547963 (cytosolic malate dehydrogenase)
